# O-Antigen nucleotide sugar biosynthesis - Ochrobactrum quorumnocens
KEGG pathway och00541
Organism: Ochrobactrum quorumnocens (Prokaryotes > Bacteria > Alphaproteobacteria > Ochrobactrum)
The steps and any description are KEGG's general ones. This genome's genes are matched to them by orthology.
Class: Metabolism > Glycan biosynthesis and metabolism

## dTDP-L-Rha biosynthesis, Glc-1P => dTDP-L-Rha (module M00793, complete in this genome)
1. D-Glucose 1-phosphate => dTDP-glucose. dTTP + D-Glucose 1-phosphate <=> Diphosphate + dTDP-glucose (R02328, EC 2.7.7.24). Catalysed by glucose-1-phosphate thymidylyltransferase: rfbA (CES85_5329).
2. dTDP-glucose => dTDP-4-oxo-6-deoxy-D-glucose. dTDP-glucose <=> dTDP-4-oxo-6-deoxy-D-glucose + H2O (R06513, EC 4.2.1.46). Catalysed by dTDP-glucose 4,6-dehydratase: rfbB (CES85_5331), CES85_5037.
3. dTDP-4-oxo-6-deoxy-D-glucose <=> dTDP-4-dehydro-beta-L-rhamnose (R06514, EC 5.1.3.13). Catalysed by dTDP-4-dehydrorhamnose 3,5-epimerase: rfbC (CES85_5330).
4. dTDP-4-dehydro-beta-L-rhamnose => dTDP-L-rhamnose. dTDP-L-rhamnose + NADP+ <=> dTDP-4-dehydro-beta-L-rhamnose + NADPH + H+ (R02777, EC 1.1.1.133). Catalysed by dTDP-4-dehydrorhamnose reductase: rfbD (CES85_5332).

## GDP-L-Fuc biosynthesis, GDP-Man => GDP-L-Fuc (module M01016, complete in this genome)
1. GDP-mannose => GDP-4-dehydro-6-deoxy-D-mannose. GDP-mannose <=> GDP-4-dehydro-6-deoxy-D-mannose + H2O (R00888, EC 4.2.1.47). Catalysed by GDPmannose 4,6-dehydratase: gmd (CES85_2808).
2. GDP-4-dehydro-6-deoxy-D-mannose => GDP-L-fucose. GDP-L-fucose + NADP+ <=> GDP-4-dehydro-6-deoxy-D-mannose + NADPH + H+ (R05692, EC 1.1.1.271). Catalysed by GDP-L-fucose synthase: CES85_2807.

## Further reactions
  UDP-glucose => UDP-glucuronate. UDP-glucose + H2O + 2 NAD+ <=> UDP-glucuronate + 2 NADH + 2 H+ (R00286, EC 1.1.1.22). Catalysed by UDPglucose 6-dehydrogenase: CES85_1605, CES85_2962.
  D-Glucose 1-phosphate <=> CDP-glucose. CTP + D-Glucose 1-phosphate <=> Diphosphate + CDP-glucose (R00956, EC 2.7.7.33). Catalysed by glucose-1-phosphate cytidylyltransferase: CES85_2827.
  D-Mannose 1-phosphate <=> GDP-mannose. GTP + D-Mannose 1-phosphate <=> Diphosphate + GDP-mannose (R00885, EC 2.7.7.13). Catalysed by mannose-1-phosphate guanylyltransferase / mannose-6-phosphate isomerase: CES85_4800.
  D-Glucose 1-phosphate <=> UDP-glucose. UTP + D-Glucose 1-phosphate <=> Diphosphate + UDP-glucose (R00289, EC 2.7.7.9). Catalysed by UTP--glucose-1-phosphate uridylyltransferase: galU (CES85_5499).
  N-Acetyl-alpha-D-glucosamine 1-phosphate => UDP-N-acetyl-alpha-D-glucosamine. UTP + N-Acetyl-alpha-D-glucosamine 1-phosphate <=> Diphosphate + UDP-N-acetyl-alpha-D-glucosamine (R00416, EC 2.7.7.23). Catalysed by bifunctional UDP-N-acetylglucosamine pyrophosphorylase / glucosamine-1-phosphate N-acetyltransferase: glmU (CES85_3958).

## Other genes on the map
  CES85_1193: UDP-glucose 4-epimerase GalE [K01784; EC 5.1.3.2]
  CES85_0566: 3-beta hydroxysteroid dehydrogenase/isomerase family protein [K08679; EC 5.1.3.6]
  CES85_4799: phosphoglucomutase/phosphomannomutase, alpha/beta/alpha domain III family protein [K01840; EC 5.4.2.8]

## Modules complete in this genome
  dTDP-L-Rha biosynthesis, Glc-1P => dTDP-L-Rha (M00793)
  GDP-L-Fuc biosynthesis, GDP-Man => GDP-L-Fuc (M01016)
